# FBXL21P
Organism: Homo sapiens
Evidence: text mining, prediction, high-throughput screens or automatic expansion of pathway diagrams; not curated as such by hand
Identifier: Q9UKT6
Protein name: Putative F-box/LRR-repeat protein 21

Text-mined or predicted regulation:
Transcription factors without a cited paper, each regulates transcription of FBXL21P: CTCF, HNF4A [PAZAR, DoRothEA confidence D]